Reactions with no subsystem in Psychrobacter sp. (strain PRwf-1) (part 2 of 5)
Subsystem of Path2Models BMID000000141787, a genome-scale metabolic model of Psychrobacter sp. (strain PRwf-1). It holds 667 reactions and 377 genes.

133. MNXR61470_i, EC 1.5.5.1
   a reduced electron-transfer flavoprotein + L-glutamine residue <-> an ubiquinol + an oxidized electron-transfer flavoprotein  (intracellular)
   Genes: MetaCyc_GHZF_287_MONOMER

134. MNXR36760_i, EC 1.3.8.5
   an oxidized electron-transfer flavoprotein + 2-methylbutanoyl-CoA <-> a reduced electron-transfer flavoprotein + 2-methylbut-2-enoyl-CoA  (intracellular)

135. MNXR20180_i, EC 1.3.8.1
   crotonoyl-CoA(4-) + a reduced electron-transfer flavoprotein <-> an oxidized electron-transfer flavoprotein + butanoyl-CoA  (intracellular)

136. MNXR63112_i, EC 1.3.8.7
   an oxidized electron-transfer flavoprotein + decanoyl-CoA <-> a reduced electron-transfer flavoprotein + trans-dec-2-enoyl-CoA  (intracellular)
   Genes: MetaCyc_GHZF_500_MONOMER

137. MNXR62459_i, EC 1.3.8.7
   an oxidized electron-transfer flavoprotein + a medium-chain 2,3,4-saturated fatty acyl CoA <-> a reduced electron-transfer flavoprotein + a medium-chain trans-2,3-dehydroacyl-CoA  (intracellular)
   Genes: MetaCyc_GHZF_500_MONOMER

138. MNXR61857_i, EC 1.3.8.-
   an oxidized electron-transfer flavoprotein + a 2,3,4-saturated fatty acyl CoA <-> a reduced electron-transfer flavoprotein + a trans-2-enoyl-CoA  (intracellular)
   Genes: MetaCyc_GHZF_500_MONOMER

139. MNXR20333_i, EC 4.2.1.17, 4.2.1.74
   H2O + a trans-2-enoyl-CoA <-> a (3S)-3-hydroxyacyl-CoA  (intracellular)
   Genes: MetaCyc_GHZF_303_MONOMER or MetaCyc_GHZF_921_MONOMER or MetaCyc_GHZF_1102_MONOMER or MetaCyc_GHZF_2114_MONOMER or MetaCyc_GHZF_8_MONOMER or MetaCyc_GHZF_304_MONOMER or MetaCyc_GHZF_397_MONOMER

140. MNXR61444_i, EC 1.1.1.211, 1.1.1.35
   H(+) + NADH(2-) + 3-oxo-fatty acyl-CoA(4-) <-> a (3S)-3-hydroxyacyl-CoA + NAD(+)  (intracellular)
   Genes: MetaCyc_GHZF_2148_MONOMER

141. MNXR20609_i, EC 5.1.2.3
   a (3R)-3-hydroxyacyl-CoA <-> a (3S)-3-hydroxyacyl-CoA  (intracellular)
   Genes: MetaCyc_GHZF_2148_MONOMER

142. MNXR62610_i, EC 1.1.1.35
   H(+) + NADH(2-) + 3-oxodecanoyl-CoA <-> (S)-3-hydroxydecanoyl-CoA + NAD(+)  (intracellular)
   Genes: MetaCyc_GHZF_2148_MONOMER

143. MNXR62629_i, EC 1.1.1.35
   H(+) + NADH(2-) + 3-oxohexanoyl-CoA <-> (S)-3-hydroxyhexanoyl-CoA + NAD(+)  (intracellular)
   Genes: MetaCyc_GHZF_2148_MONOMER

144. MNXR21331_i, EC 1.1.1.35
   H(+) + NADH(2-) + 4-hydroxybenzoyl-acetyl-CoA <-> 3-(4-hydroxyphenyl)-3-hydroxy-propionyl-CoA + NAD(+)  (intracellular)
   Genes: MetaCyc_GHZF_2148_MONOMER

145. MNXR21330_i, EC 4.2.1.17
   H2O + 4-coumaroyl-CoA <-> 3-(4-hydroxyphenyl)-3-hydroxy-propionyl-CoA  (intracellular)
   Genes: MetaCyc_GHZF_303_MONOMER or MetaCyc_GHZF_921_MONOMER or MetaCyc_GHZF_1102_MONOMER or MetaCyc_GHZF_2114_MONOMER or MetaCyc_GHZF_8_MONOMER or MetaCyc_GHZF_304_MONOMER or MetaCyc_GHZF_397_MONOMER

146. MNXR22345_i, EC 1.1.1.35
   H(+) + NADH(2-) + 3-[(3aS,4S,5R,7aS)-5-hydroxy-7a-methyl-1-oxo-octahydro-1H-inden-4-yl]-3-oxopropanoyl-CoA <-> NAD(+) + 3-[(3aS,4S,5R,7aS)-5-hydroxy-7a-methyl-1-oxo-octahydro-1H-inden-4-yl]-3-hydroxypropanoyl-CoA  (intracellular)
   Genes: MetaCyc_GHZF_2148_MONOMER

147. MNXR22344_i, EC 4.2.1.-
   H2O + (2E)-3-[(3aS,4S,5R,7aS)-5-hydroxy-7a-methyl-1-oxo-octahydro-1H-inden-4-yl]prop-2-enoyl-CoA <-> 3-[(3aS,4S,5R,7aS)-5-hydroxy-7a-methyl-1-oxo-octahydro-1H-inden-4-yl]-3-hydroxypropanoyl-CoA  (intracellular)

148. MNXR62331_i, EC 1.2.1.27
   H(+) + NADH(2-) + bicarbonate + propanoyl-CoA <-> CoA + H2O + NAD(+) + (S)-methylmalonate semialdehyde  (intracellular)

149. RXN-14056
   (R)-methylmalonate-semialdehyde <-> (S)-methylmalonate semialdehyde  (intracellular)

150. MNXR20704_i, EC 1.2.1.3
   H2O + octanal + NAD(+) <-> 2 H(+) + NADH(2-) + octanoate  (intracellular)
   Genes: MetaCyc_GHZF_759_MONOMER or MetaCyc_GHZF_781_MONOMER or MetaCyc_GHZF_1212_MONOMER or MetaCyc_GHZF_1261_MONOMER or MetaCyc_GHZF_1400_MONOMER or MetaCyc_GHZF_1468_MONOMER

151. MNXR62429_i, EC 1.1.1.35
   H(+) + NADH(2-) + acetoacetyl-CoA <-> (S)-3-hydroxybutanoyl-CoA(4-) + NAD(+)  (intracellular)
   Genes: MetaCyc_GHZF_2148_MONOMER

152. MNXR22324_i, EC 1.1.1.35
   H(+) + NADH(2-) + 3,22-dioxochol-4-en-24-oyl-CoA <-> NAD(+) + 22-hydroxy-3-oxochol-4-en-24-oyl-CoA  (intracellular)
   Genes: MetaCyc_GHZF_2148_MONOMER

153. MNXR22323_i, EC 4.2.1.-
   3-oxochol-4,22-dien-24-oyl-CoA + H2O <-> 22-hydroxy-3-oxochol-4-en-24-oyl-CoA  (intracellular)

154. (S)-3-methyl-2-oxopentanoate:NAD+ 2-oxidoreductase (CoA-methylbutanoylating), EC 1.2.1.-, 1.2.1.25
   CoA + (S)-3-methyl-2-oxovalerate + NAD(+) <-> NADH(2-) + CO(2) + 2-methylbutanoyl-CoA  (intracellular)
   Genes: MetaCyc_GHZF_273_MONOMER

155. MNXR37192_i, EC 2.3.1.168
   2-methylbutanoyl-CoA + an [apo BCAA dehydrogenase E2 protein] N6-dihydrolipoyl-L-lysine <-> [lipoamide acyltransferase] N6-S-[2-methylbutanoyl]dihydrolipoyl-L-lysine + CoA  (intracellular)

156. MNXR20554_i, EC 1.2.4.4
   (S)-3-methyl-2-oxovalerate + an [apo BCAA dehydrogenase E2 protein] N6-lipoyl-L-lysine <-> [lipoamide acyltransferase] N6-S-[2-methylbutanoyl]dihydrolipoyl-L-lysine + CO(2)  (intracellular)

157. MNXR61836_i, EC 2.3.1.37
   H(+) + glycine + succinyl-CoA <-> CoA + CO(2) + 5-aminolevulinate  (intracellular)
   Genes: MetaCyc_GHZF_2441_MONOMER

158. MNXR57132_i, EC 1.2.7.4
   H(+) + CO(2) + reduced ferredoxin <-> oxidized ferredoxin + H2O + carbon monoxide  (intracellular)

159. MNXR57577_i, EC 4.1.99.17
   3 H(+) + 5'-deoxyadenosine + formate + L-methionine zwitterion + 4-amino-2-methyl-5-phosphonatomethylpyrimidine(2-) + carbon monoxide <-> S-adenosyl-L-methionine + 5-amino-1-(5-phosphonato-D-ribosyl)imidazol-3-ium  (intracellular)
   Genes: MetaCyc_GHZF_2342_MONOMER

160. MNXR57541_i, EC 2.1.1.221
   H(+) + S-adenosyl-L-homocysteine + N1-methylguanine9 in tRNA <-> guanine9 in tRNA + S-adenosyl-L-methionine  (intracellular)
   Genes: MetaCyc_GHZF_206_MONOMER

161. MNXR57540_i, EC 2.1.1.228
   H(+) + S-adenosyl-L-homocysteine + N1-methylguanine37 in tRNA <-> guanine37 in tRNA + S-adenosyl-L-methionine  (intracellular)
   Genes: MetaCyc_GHZF_206_MONOMER

162. RXN-13826
   precorrin-7: C44H52N4O14 + S-adenosyl-L-methionine <-> precorrin-8X(7-) + S-adenosyl-L-homocysteine + 2 H(+)  (intracellular)

163. RXN-13824
   precorrin-6B + S-adenosyl-L-methionine <-> precorrin-7: C44H52N4O14 + S-adenosyl-L-homocysteine + CO(2) + 3 H(+)  (intracellular)

164. MNXR32316_i, EC 2.1.1.152
   H(+) + S-adenosyl-L-homocysteine + acetate + precorrin-6A <-> precorrin-5(8-) + S-adenosyl-L-methionine + H2O  (intracellular)

165. MNXR36765_i, EC 2.1.1.131
   2 H(+) + precorrin-4(8-) + S-adenosyl-L-homocysteine <-> S-adenosyl-L-methionine + precorrin-3B  (intracellular)

166. MNXR37261_i, EC 1.14.13.83
   H2O + NAD(+) + precorrin-3B <-> H(+) + NADH(2-) + precorrin-3A(7-) + dioxygen  (intracellular)

167. MNXR61443_i, EC 1.1.1.178
   H(+) + NADH(2-) + 2-methylacetoacetyl-CoA(4-) <-> 2-methyl-3-hydroxybutyryl-CoA + NAD(+)  (intracellular)
   Genes: MetaCyc_GHZF_882_MONOMER

168. MNXR64201_i, EC 4.2.1.17
   H2O + 2-methylbut-2-enoyl-CoA <-> 2-methyl-3-hydroxybutyryl-CoA  (intracellular)
   Genes: MetaCyc_GHZF_303_MONOMER or MetaCyc_GHZF_921_MONOMER or MetaCyc_GHZF_1102_MONOMER or MetaCyc_GHZF_2114_MONOMER or MetaCyc_GHZF_8_MONOMER or MetaCyc_GHZF_304_MONOMER or MetaCyc_GHZF_397_MONOMER

169. MNXR26379_i, EC 1.17.1.4
   2 H(+) + NADH(2-) + urate <-> 9H-xanthine + H2O + NAD(+)  (intracellular)
   Genes: MetaCyc_GHZF_1028_MONOMER

170. MNXR22320_i, EC 1.1.1.35
   H(+) + NADH(2-) + 3,24-dioxocholest-4-en-26-oyl-CoA <-> NAD(+) + 24-hydroxy-3-oxocholest-4-en-26-oyl-CoA  (intracellular)
   Genes: MetaCyc_GHZF_2148_MONOMER

171. MNXR22319_i, EC 4.2.1.-
   H2O + 3-oxocholest-4,24-dien-26-oyl-CoA <-> 24-hydroxy-3-oxocholest-4-en-26-oyl-CoA  (intracellular)

172. RXN66-479
   phytenal: C20H38O + NAD(+) + H2O <-> phytenate: C20H37O2 + NADH(2-) + 2 H(+)  (intracellular)

173. MNXR22914_i, EC 1.1.1.1
   H(+) + NADH(2-) + 3-methylthiopropanal <-> 3-methylthiopropanol + NAD(+)  (intracellular)
   Genes: MetaCyc_GHZF_17_MONOMER or MetaCyc_GHZF_106_MONOMER or MetaCyc_GHZF_1017_MONOMER or MetaCyc_GHZF_1115_MONOMER or MetaCyc_GHZF_2451_MONOMER

174. RXN-13872
   NAD(+) <-> cyclic ADP-ribose: C15H20N5O13P2 + nicotinamide  (intracellular)

175. RXN-13873
   cyclic ADP-ribose: C15H20N5O13P2 + H2O <-> ADP-D-ribose + H(+)  (intracellular)

176. Secondary_alcohol:NAD+ oxidoreductase, EC 1.1.1.1, 1.1.1.-
   H(+) + NADH(2-) + ketone <-> a secondary alcohol + NAD(+)  (intracellular)
   Genes: MetaCyc_GHZF_17_MONOMER or MetaCyc_GHZF_106_MONOMER or MetaCyc_GHZF_1017_MONOMER or MetaCyc_GHZF_1115_MONOMER or MetaCyc_GHZF_2451_MONOMER

177. MNXR21100_i, EC 1.1.1.1
   H(+) + NADH(2-) + 3-methoxy-4-hydroxyphenylglycolaldehyde <-> 3-methoxy-4-hydroxyphenylglycol + NAD(+)  (intracellular)
   Genes: MetaCyc_GHZF_17_MONOMER or MetaCyc_GHZF_106_MONOMER or MetaCyc_GHZF_1017_MONOMER or MetaCyc_GHZF_1115_MONOMER or MetaCyc_GHZF_2451_MONOMER

178. RXN66-478
   phytol + NAD(+) <-> phytenal: C20H38O + NADH(2-) + H(+)  (intracellular)
   Genes: MetaCyc_GHZF_17_MONOMER or MetaCyc_GHZF_106_MONOMER or MetaCyc_GHZF_1017_MONOMER or MetaCyc_GHZF_1115_MONOMER or MetaCyc_GHZF_2451_MONOMER

179. 3-Methylbutanol:NAD(P) oxidoreductase, EC 1.1.1.1, 1.1.1.265
   H(+) + NADH(2-) + 3-methylbutanal <-> isoamylol + NAD(+)  (intracellular)
   Genes: MetaCyc_GHZF_17_MONOMER or MetaCyc_GHZF_106_MONOMER or MetaCyc_GHZF_1017_MONOMER or MetaCyc_GHZF_1115_MONOMER or MetaCyc_GHZF_2451_MONOMER

180. MNXR22689_i, EC 1.1.1.1
   H(+) + NADH(2-) + 3-indoleglycolaldehyde <-> NAD(+) + indole-3-glycol  (intracellular)
   Genes: MetaCyc_GHZF_17_MONOMER or MetaCyc_GHZF_106_MONOMER or MetaCyc_GHZF_1017_MONOMER or MetaCyc_GHZF_1115_MONOMER or MetaCyc_GHZF_2451_MONOMER

181. MNXR22908_i, EC 1.1.1.1
   H(+) + NADH(2-) + 2-methylbutanal <-> 2-methylbutan-1-ol + NAD(+)  (intracellular)
   Genes: MetaCyc_GHZF_17_MONOMER or MetaCyc_GHZF_106_MONOMER or MetaCyc_GHZF_1017_MONOMER or MetaCyc_GHZF_1115_MONOMER or MetaCyc_GHZF_2451_MONOMER

182. MNXR61944_i, EC 2.3.1.86
   H(+) + NADH(2-) + acetyl-CoA(4-) + NADPH + malonyl-CoA <-> CoA + CO(2) + acyl-CoA + NADP(+) + NAD(+)  (intracellular)
   Genes: MetaCyc_GHZF_592_MONOMER or MetaCyc_GHZF_2116_MONOMER

183. R03758, EC 1.1.1.103
   2 H(+) + L-2-amino-3-oxobutanoate <-> ammonioacetone + CO(2)  (intracellular)

184. MNXR3069_i, EC 1.1.1.42
   D-threo-isocitrate(3-) + NADP(+) <-> CO(2) + 2-oxoglutarate + NADPH  (intracellular)
   Genes: MetaCyc_GHZF_2134_MONOMER or MetaCyc_GHZF_2135_MONOMER

185. L-glutamate:ferredoxin oxidoreductase (deaminating), EC 1.4.7.1
   3 H(+) + NH4(+) + 2 reduced ferredoxin + 2-oxoglutarate <-> 2 oxidized ferredoxin + H2O + L-glutamate  (intracellular)
   Genes: MetaCyc_GHZF_1946_MONOMER

186. L-Lysine:2-oxoglutarate 6-aminotransferase, EC 2.6.1.36
   2-oxoglutarate + L-lysinium(1+) <-> allysine zwitterion + L-glutamate  (intracellular)
   Genes: MetaCyc_GHZF_1557_MONOMER

187. MNXR37881_i, EC 2.3.1.41
   CO(2) + a 3-oxo-octanoyl-[acp] + holo-[acyl-carrier protein] <-> a malonyl-[acp] + a hexanoyl-[acp]  (intracellular)
   Genes: MetaCyc_GHZF_1480_MONOMER

188. MNXR24531_i, EC 2.3.1.41
   CoA + CO(2) + a 3-oxo-behenoyl-[acp] <-> icosanoyl-CoA(4-) + a malonyl-[acp]  (intracellular)
   Genes: MetaCyc_GHZF_1480_MONOMER

189. MNXR37882_i, EC 2.3.1.41
   CO(2) + a 3-oxo-decanoyl-[acp] + holo-[acyl-carrier protein] <-> an octanoyl-[acp] + a malonyl-[acp]  (intracellular)
   Genes: MetaCyc_GHZF_1480_MONOMER

190. MNXR63989_i, EC 2.3.1.181
   an octanoyl-[acp] + lipoylprotein <-> a [lipoyl-carrier protein] N6-octanoyl-L-lysine + holo-[acyl-carrier protein]  (intracellular)
   Genes: MetaCyc_GHZF_1402_MONOMER

191. MNXR63877_i
   ATP + octanoate + lipoylprotein <-> diphosphate(3-) + AMP + a [lipoyl-carrier protein] N6-octanoyl-L-lysine  (intracellular)

192. MNXR63990_i, EC 2.8.1.8
   2 5'-deoxyadenosine + 2 L-methionine zwitterion + a [lipoyl-carrier protein] N6-lipoyl-L-lysine <-> 2 S-adenosyl-L-methionine + a [lipoyl-carrier protein] N6-octanoyl-L-lysine + 2 hydrogen sulfide  (intracellular)
   Genes: MetaCyc_GHZF_917_MONOMER

193. MNXR4115_i, EC 2.1.1.130
   H(+) + precorrin-3A(7-) + S-adenosyl-L-homocysteine <-> S-adenosyl-L-methionine + precorrin-2(7-)  (intracellular)

194. MNXR63613_i, EC 4.99.1.3
   4 H(+) + cobalt-precorrin-2 <-> precorrin-2(7-) + Co(2+)  (intracellular)

195. MNXR6043_i, EC 2.1.1.107
   S-adenosyl-L-homocysteine + precorrin-2(7-) <-> S-adenosyl-L-methionine + precorrin-1(8-)  (intracellular)
   Genes: MetaCyc_GHZF_506_MONOMER

196. MNXR9219_i, EC 2.1.1.196
   2 H(+) + S-adenosyl-L-methionine + cobalt-precorrin-7 <-> CO(2) + S-adenosyl-L-homocysteine + cobalt-precorrin-8x  (intracellular)

197. MNXR37818_i
   cobalt-precorrin-8x <-> cobyrinate  (intracellular)

198. MNXR17541_i, EC 2.1.1.-
   H(+) + S-adenosyl-L-homocysteine + cobalt-precorrin-7 <-> S-adenosyl-L-methionine + cobalt-precorrin-6B  (intracellular)

199. MNXR1262_i
   H(+) + cobalt-precorrin-6A + NADPH <-> cobalt-precorrin-6B + NADP(+)  (intracellular)

200. MNXR62516_i, EC 1.2.1.-
   H(+) + H(+) + apo-4'-lycopenoate + NADPH <-> apo-4'-lycopenal + H2O + NADP(+)  (intracellular)
   Genes: MetaCyc_GHZF_759_MONOMER or MetaCyc_GHZF_781_MONOMER or MetaCyc_GHZF_1212_MONOMER or MetaCyc_GHZF_1261_MONOMER or MetaCyc_GHZF_1400_MONOMER or MetaCyc_GHZF_1468_MONOMER

201. aldehyde:NADP+ oxidoreductase, EC 1.2.1.4, 1.2.1.5
   H2O + aldehyde + NADP(+) <-> 2 H(+) + NADPH + fatty acid anion  (intracellular)
   Genes: MetaCyc_GHZF_759_MONOMER or MetaCyc_GHZF_781_MONOMER or MetaCyc_GHZF_1212_MONOMER or MetaCyc_GHZF_1261_MONOMER or MetaCyc_GHZF_1400_MONOMER or MetaCyc_GHZF_1468_MONOMER

202. Carboxylic-ester hydrolase, EC 3.1.1.1
   H(+) + fatty acid anion + a primary alcohol <-> carboxylic ester + H2O  (intracellular)
   Genes: MetaCyc_GHZF_985_MONOMER

203. 1,2-Diacyl-sn-glycerol acylhydrolase, EC 3.1.1.-, 3.1.1.3
   H2O + 1,2-diacyl-sn-glycerol <-> H(+) + 2-acylglycerol + fatty acid anion  (intracellular)

204. MNXR63184_i
   2-acylglycerol <-> a monoacylglycerol  (intracellular)

205. Monocarboxylic acid amide amidohydrolase, EC 3.5.1.4
   H2O + monocarboxylic acid amide <-> H(+) + NH4(+) + fatty acid anion  (intracellular)
   Genes: MetaCyc_GHZF_633_MONOMER or MetaCyc_GHZF_428_MONOMER

206. Alkanal,reduced-FMN:oxygen oxidoreductase (1-hydroxylating, luminescing), EC 1.14.14.3
   2 H(+) + H2O + hnu + flavin mononucleotide + fatty acid anion <-> FMNH2 + aldehyde + dioxygen  (intracellular)
   Genes: MetaCyc_GHZF_1809_MONOMER

207. MNXR37387_i, EC 1.1.2.8
   a primary alcohol + 2 an oxidized cytochrome c550 <-> aldehyde + 2 a reduced cytochrome c550  (intracellular)
   Genes: MetaCyc_GHZF_17_MONOMER or MetaCyc_GHZF_106_MONOMER or MetaCyc_GHZF_1017_MONOMER or MetaCyc_GHZF_1115_MONOMER or MetaCyc_GHZF_2451_MONOMER

208. alcohol:azurin oxidoreductase, EC 1.1.9.1
   a primary alcohol + an oxidized azurin <-> aldehyde + a reduced azurin  (intracellular)
   Genes: MetaCyc_GHZF_17_MONOMER or MetaCyc_GHZF_106_MONOMER or MetaCyc_GHZF_1017_MONOMER or MetaCyc_GHZF_1115_MONOMER or MetaCyc_GHZF_2451_MONOMER

209. MNXR37386_i, EC 1.1.2.7
   2 an oxidized cytochrome cL + a primary alcohol <-> 2 a reduced cytochrome cL + aldehyde  (intracellular)
   Genes: MetaCyc_GHZF_17_MONOMER or MetaCyc_GHZF_106_MONOMER or MetaCyc_GHZF_1017_MONOMER or MetaCyc_GHZF_1115_MONOMER or MetaCyc_GHZF_2451_MONOMER

210. primary_alcohol:NADP+ oxidoreductase, EC 1.1.1.2, 1.1.1.71
   H(+) + aldehyde + NADPH <-> NADP(+) + a primary alcohol  (intracellular)
   Genes: MetaCyc_GHZF_17_MONOMER or MetaCyc_GHZF_106_MONOMER or MetaCyc_GHZF_1017_MONOMER or MetaCyc_GHZF_1115_MONOMER or MetaCyc_GHZF_2451_MONOMER

211. MNXR61450_i, EC 1.11.1.15
   [protein]-disulfide + H2O + a primary alcohol <-> alkyl hydroperoxide + 2 peptidyl-cysteine  (intracellular)
   Genes: MetaCyc_GHZF_2194_MONOMER

212. MNXR63926_i, EC 1.11.1.15
   thioredoxin + alkyl hydroperoxide <-> thioredoxin disulfide + H2O + a primary alcohol  (intracellular)
   Genes: MetaCyc_GHZF_2194_MONOMER

213. phosphate-monoester phosphohydrolase, EC 3.1.3.1, 3.1.3.2
   a primary alcohol + phosphate <-> phosphate monoester (0) + H2O  (intracellular)
   Genes: MetaCyc_GHZF_22_MONOMER or MetaCyc_GHZF_333_MONOMER or MetaCyc_GHZF_2406_MONOMER

214. Glycerophosphodiester glycerophosphohydrolase, EC 3.1.4.46
   H2O + glycerol 1-phosphodiester <-> H(+) + sn-glycerol 3-phosphate(2-) + a primary alcohol  (intracellular)
   Genes: MetaCyc_GHZF_1287_MONOMER

215. alkane,reduced-flavoprotein:oxygen oxidoreductase (RH-hydroxylating), EC 1.14.14.1
   H2O + an oxidized flavoprotein + a primary alcohol <-> a reduced flavoprotein + A + dioxygen  (intracellular)
   Genes: MetaCyc_GHZF_1032_MONOMER

216. MNXR61712_i, EC 3.2.1.52
   an N-acetyl-β-D-hexosaminide + H2O <-> an N-acetyl-β-D-hexosamine + A  (intracellular)
   Genes: MetaCyc_GHZF_319_MONOMER

217. MNXR22215_i
   2 Fe(2+) + 2 dioxygen <-> 2 Fe(3+) + 2 superoxide  (intracellular)

218. MNXR62621_i
   H(+) + Fe(2+) + hydrogen peroxide <-> Fe(3+) + H2O + hydroxyl  (intracellular)

219. MNXR62372_i
   H(+) + 8-oxo-dGTP <-> dGTP(3-) + hydroxyl  (intracellular)

220. MNXR62371_i
   H(+) + 8-oxo-GTP <-> GTP + hydroxyl  (intracellular)

221. MNXR24366_i
   H2O + dGTP(3-) + an oxidized flavodoxin <-> a reduced flavodoxin + GTP  (intracellular)

222. MNXR24363_i
   H2O + dCTP(3-) + an oxidized flavodoxin <-> a reduced flavodoxin + CTP(3-)  (intracellular)

223. MNXR24364_i
   H2O + an oxidized flavodoxin + dUTP(3-) <-> UTP (3-) + a reduced flavodoxin  (intracellular)

224. MNXR24365_i
   H2O + dATP + an oxidized flavodoxin <-> ATP + a reduced flavodoxin  (intracellular)

225. MNXR24870_i, EC 2.7.7.59
   diphosphate(3-) + a uridylylated PII protein <-> a PII protein + UTP (3-)  (intracellular)
   Genes: MetaCyc_GHZF_566_MONOMER

226. MNXR24844_i, EC 2.7.7.72
   ATP + a tRNA precursor + 2 CTP(3-) <-> 3 diphosphate(3-) + a tRNA containing a 3' CCA end  (intracellular)
   Genes: MetaCyc_GHZF_337_MONOMER or MetaCyc_GHZF_1292_MONOMER

227. MNXR20434_i, EC 2.7.7.42
   ATP + a glutamine synthase <-> diphosphate(3-) + adenylyl-glutamine synthase  (intracellular)
   Genes: MetaCyc_GHZF_998_MONOMER

228. diphosphate phosphohydrolase, EC 3.6.1.1
   H(+) + 2 phosphate <-> diphosphate(3-) + H2O  (intracellular)
   Genes: MetaCyc_GHZF_989_MONOMER

229. MNXR20176_i, EC 6.3.4.15
   a biotinylated [BCCP monomer] + diphosphate(3-) + AMP <-> a [biotin-carboxyl-carrier protein monomer] + ATP + biotin  (intracellular)
   Genes: MetaCyc_GHZF_475_MONOMER

230. MNXR2041_i, EC 6.2.1.2, 6.2.1.3
   diphosphate(3-) + AMP + octanoyl-CoA(4-) <-> CoA + ATP + octanoate  (intracellular)

231. MNXR63196_i, EC 6.3.4.19
   2 H(+) + diphosphate(3-) + AMP + a [tRNAIle2]-2-lysidine34 <-> a [tRNAIle2]-cytidine34 + ATP + L-lysinium(1+)  (intracellular)
   Genes: MetaCyc_GHZF_341_MONOMER

232. MNXR63935_i, EC 2.5.1.75
   Dimethylallyl diphosphate + polynucleotide <-> diphosphate(3-) + a tRNA containing N6-dimethylallyladenosine  (intracellular)
   Genes: MetaCyc_GHZF_839_MONOMER

233. MNXR63945_i, EC 3.1.7.2
   H(+) + diphosphate(3-) + GTP <-> H(+) + guanosine 3'-diphosphate 5'-triphosphate + H2O  (intracellular)
   Genes: MetaCyc_GHZF_392_MONOMER

234. MNXR20784_i, EC 6.3.4.5
   H(+) + canavaninosuccinate + diphosphate(3-) + AMP <-> O-ureidohomoserine + ATP + L-aspartate(1-)  (intracellular)
   Genes: MetaCyc_GHZF_1690_MONOMER

235. MNXR24017_i, EC 2.7.7.73
   diphosphate(3-) + a carboxy-adenylated-[ThiS sulfur-carrier protein] <-> a ThiS sulfur-carrier protein + ATP  (intracellular)

236. MNXR24802_i, EC 2.8.1.10
   2-iminoacetate + 1-deoxy-D-xylulose 5-phosphate(2-) + a thiocarboxy-adenylated-[ThiS-Protein] <-> a ThiS sulfur-carrier protein + 2 H2O + (R,Z)- 2-(2-carboxy-4-methylthiazol-5(2H)-ylidene)ethyl phosphate  (intracellular)
   Genes: MetaCyc_GHZF_1878_MONOMER

237. MNXR22341_i, EC 6.2.1.3
   diphosphate(3-) + AMP + 3-[(3aS,4S,7aS)-7a-methyl-1,5-dioxo-octahydro-1H-inden-4-yl]propanoyl-CoA <-> CoA + ATP + 9,17-dioxo-1,2,3,4,10,19-hexanorandrostan-5-oate  (intracellular)

238. MNXR62670_i, EC 6.2.1.3
   2 H(+) + 3-oxocholest-4-en-26-oate + CoA + ATP <-> diphosphate(3-) + AMP + 3-oxocholest-4-en-26-oyl-CoA  (intracellular)
   Genes: MetaCyc_GHZF_2116_MONOMER

239. MNXR62671_i, EC 1.3.99.-
   AH2 + 3-oxocholest-4,24-dien-26-oyl-CoA <-> 3-oxocholest-4-en-26-oyl-CoA + an oxidized electron acceptor  (intracellular)

240. MNXR62678_i, EC 1.3.99.-
   3-oxo-23,24-bisnorchol-4-en-22-oyl-CoA + an oxidized electron acceptor <-> 3-oxo-23,24-bisnorchol-4,17(20)-dien-22-oyl-CoA + AH2  (intracellular)

241. MNXR22339_i, EC 4.2.1.-
   3-oxo-23,24-bisnorchol-4,17(20)-dien-22-oyl-CoA + H2O <-> 3-oxo-23,24-bisnorchol-4-en-17-ol-22-oyl-CoA  (intracellular)

242. MNXR62679_i, EC 2.3.1.-
   androstenedione + propanoyl-CoA <-> 3-oxo-23,24-bisnorchol-4-en-17-ol-22-oyl-CoA  (intracellular)

243. MNXR62673_i, EC 1.3.99.-
   3-oxochol-4-en-24-oyl-CoA + an oxidized electron acceptor <-> 3-oxochol-4,22-dien-24-oyl-CoA + AH2  (intracellular)

244. MNXR62071_i, EC 2.7.7.19
   ATP + messenger RNA <-> diphosphate(3-) + messenger RNA  (intracellular)
   Genes: MetaCyc_GHZF_2183_MONOMER

245. MNXR61858_i, EC 6.2.1.3
   diphosphate(3-) + AMP + a 2,3,4-saturated fatty acyl CoA <-> CoA + ATP + a 2,3,4-saturated fatty acid  (intracellular)
   Genes: MetaCyc_GHZF_2116_MONOMER

246. MNXR64197_i, EC 3.1.2.2
   H2O + a 2,3,4-saturated fatty acyl CoA <-> H(+) + CoA + a 2,3,4-saturated fatty acid  (intracellular)
   Genes: MetaCyc_GHZF_170_MONOMER

247. Deoxynucleoside triphosphate:DNA deoxynucleotidyltransferase, EC 2.7.7.31, 2.7.7.49, 2.7.7.7
   2'-deoxyribonucleoside triphosphate + DNA <-> diphosphate(3-) + DNA  (intracellular)
   Genes: MetaCyc_GHZF_563_MONOMER or MetaCyc_GHZF_1869_MONOMER or MetaCyc_GHZF_3_MONOMER or MetaCyc_GHZF_1253_MONOMER or MetaCyc_GHZF_1413_MONOMER or MetaCyc_GHZF_1476_MONOMER or MetaCyc_GHZF_1963_MONOMER or MetaCyc_GHZF_2096_MONOMER

248. MNXR61655_i, EC 3.1.26.4
   H2O + a RNA-DNA hybrid <-> DNA + a nucleoside monophosphate  (intracellular)
   Genes: MetaCyc_GHZF_941_MONOMER

249. MNXR38004_i, EC 3.1.13.1
   a nucleoside monophosphate <-> mutated tRNA  (intracellular)
   Genes: MetaCyc_GHZF_2292_MONOMER

250. MNXR36848_i, EC 3.1.13.1
   a nucleoside monophosphate <-> RNase II degradation substrate mRNA  (intracellular)
   Genes: MetaCyc_GHZF_434_MONOMER or MetaCyc_GHZF_489_MONOMER or MetaCyc_GHZF_1692_MONOMER or MetaCyc_GHZF_2292_MONOMER

251. MNXR61639_i, EC 3.1.13.3
   H2O + oligonucleotide <-> a nucleoside monophosphate  (intracellular)
   Genes: MetaCyc_GHZF_830_MONOMER

252. 5'-ribonucleotide phosphohydrolase, EC 3.1.3.31, 3.1.3.5
   H2O + a nucleoside monophosphate <-> ribonucleoside + phosphate  (intracellular)
   Genes: MetaCyc_GHZF_2185_MONOMER

253. MNXR38001_i, EC 3.1.13.5
   a tRNA precursor with a 5' extension and a short 3' extension <-> a tRNA precursor with a 5' extension + a nucleoside monophosphate  (intracellular)
   Genes: MetaCyc_GHZF_1692_MONOMER

254. MNXR37999_i, EC 2.7.7.56
   ribonucleoside diphosphate + a tRNA precursor with a 5' extension <-> a tRNA precursor with a 5' extension and a short 3' extension + phosphate  (intracellular)
   Genes: MetaCyc_GHZF_2246_MONOMER

255. MNXR24313_i, EC 3.1.26.12
   a polycistronic tRNA precursor <-> a tRNA precursor with a 5' extension and a short 3' extension + a polycistronic tRNA precursor  (intracellular)
   Genes: MetaCyc_GHZF_434_MONOMER or MetaCyc_GHZF_489_MONOMER or MetaCyc_GHZF_1692_MONOMER

256. MNXR19665_i, EC 3.1.26.5
   a tRNA precursor with a 5' extension and a short 3' extension <-> a single-stranded RNA + a tRNA precursor with a short 3' extension  (intracellular)
   Genes: MetaCyc_GHZF_434_MONOMER or MetaCyc_GHZF_489_MONOMER or MetaCyc_GHZF_1692_MONOMER or MetaCyc_GHZF_2461_MONOMER

257. MNXR19661_i, EC 3.1.26.12
   RNase E degradation substrate mRNA <-> a single-stranded RNA  (intracellular)
   Genes: MetaCyc_GHZF_434_MONOMER or MetaCyc_GHZF_489_MONOMER or MetaCyc_GHZF_1692_MONOMER

258. MNXR24321_i, EC 3.1.26.12
   RNase E mRNA processing substrate <-> RNase E processing product mRNA + a single-stranded RNA  (intracellular)
   Genes: MetaCyc_GHZF_434_MONOMER or MetaCyc_GHZF_489_MONOMER or MetaCyc_GHZF_1692_MONOMER

259. MNXR24322_i, EC 3.1.26.12
   5S rRNA + 2 a single-stranded RNA <-> 9S rRNA  (intracellular)
   Genes: MetaCyc_GHZF_434_MONOMER or MetaCyc_GHZF_489_MONOMER or MetaCyc_GHZF_1692_MONOMER

260. MNXR24323_i, EC 3.1.26.12
   RNase G degradation substrate mRNA <-> 2 a single-stranded RNA  (intracellular)
   Genes: MetaCyc_GHZF_434_MONOMER or MetaCyc_GHZF_489_MONOMER or MetaCyc_GHZF_1692_MONOMER

261. MNXR24308_i, EC 3.1.26.5
   a tRNA precursor with a 5' extension <-> a single-stranded RNA + an uncharged tRNA  (intracellular)
   Genes: MetaCyc_GHZF_434_MONOMER or MetaCyc_GHZF_489_MONOMER or MetaCyc_GHZF_1692_MONOMER or MetaCyc_GHZF_2461_MONOMER

262. MNXR19663_i, EC 3.1.26.3
   RNase III mRNA processing substrate <-> RNase III processing product mRNA + 2 a single-stranded RNA  (intracellular)
   Genes: MetaCyc_GHZF_434_MONOMER or MetaCyc_GHZF_489_MONOMER or MetaCyc_GHZF_1692_MONOMER or MetaCyc_GHZF_383_MONOMER

263. MNXR38000_i, EC 2.7.7.56
   ribonucleoside diphosphate + an uncharged tRNA <-> a tRNA precursor with a short 3' extension + phosphate  (intracellular)
   Genes: MetaCyc_GHZF_2246_MONOMER

264. MNXR38002_i, EC 3.1.13.5
   a tRNA precursor with a short 3' extension <-> an uncharged tRNA + a nucleoside monophosphate  (intracellular)
   Genes: MetaCyc_GHZF_1692_MONOMER